16bestgem Ascophyllum nodosum MALE: vitamin K-epoxide cycle
Organism: Ascophyllum nodosum
4 reactions and 4 genes.

1. 2-Methyl-3-phytyl-1,4-naphthoquinone:oxidized-dithiothreitol
   vitamin K 2,3-epoxide + a protein with reduced L-cysteine residues -> phylloquinone + H2O + a protein with a disulfide bond  (cytosol)
   Genes: A_nodosum_M_contig516_30_3

2. NAD(P)H dehydrogenase (quinone)
   NAD(P)H + phylloquinone + H+ -> NAD(P)+ + phylloquinol  (cytosol)
   Genes: (A_nodosum_M_contig9_29_1) or (A_nodosum_M_contig887_17_1)

3. gamma-glutamyl carboxylase
   CO2 + a [protein]-α-L-glutamate + phylloquinol + dioxygen -> a [protein] 4-carboxy-L-glutamate + vitamin K 2,3-epoxide + H+ + H2O  (cytosol)
   Genes: A_nodosum_M_contig5_104_1

4. RXN-19672
   phylloquinone + a protein with reduced L-cysteine residues -> phylloquinol + a protein with a disulfide bond  (cytosol)
   Genes: A_nodosum_M_contig516_30_3